# Redox homeostasis > ascorbate-based redox regulation > monodehydroascorbate reductase (MDAR)

Organism: Lupinus albus
Source: MapMan bin assignment (PLAZA 5.0)

Genes assigned to this bin (5):
Lalb_Chr02g0155091, Lalb_Chr05g0224521, Lalb_Chr06g0175921, Lalb_Chr21g0319521, Lalb_Chr25g0288551

Identifier: 10.5.2
Parent bin: Redox homeostasis > ascorbate-based redox regulation
